Glycerolipid metabolism in Lelliottia amnigena
Subsystem of Lelliottia_amnigena_S16_bc16_testmultiplegenomes (TheMEMOLab/SalmonMicrobialGenomeAtlas_SMGA), a genome-scale metabolic model of Lelliottia amnigena. It holds 4 reactions and 8 genes.
The model file names no subsystems; reactions are grouped by the subsystem or pathway that their identifiers have in BiGG, VMH, KEGG or MetaCyc, so a group may be only a fragment of its pathway.

1. ATP glycerol 3 phosphotransferase, EC 2.7.1.30
   ATP + Glycerol → H+ + ADP + Glycerol 3-phosphate  (cytosol)
   Genes: Lelliottia_amnigena_S16_bc16__testmultiplegenomes.RAST.CDS.2519

2. glycerol NAD plus 2 oxidoreductase, EC 1.1.1.6
   NAD+ + Glycerol ⇌ H+ + NADH + Dihydroxyacetone  (cytosol)
   Genes: Lelliottia_amnigena_S16_bc16__testmultiplegenomes.RAST.CDS.2536 or Lelliottia_amnigena_S16_bc16__testmultiplegenomes.RAST.CDS.2535

3. ATP glycerone phosphotransferase, EC 2.7.1.29
   ATP + Dihydroxyacetone → H+ + ADP + Dihydroxyacetone phosphate  (cytosol)
   Genes: Lelliottia_amnigena_S16_bc16__testmultiplegenomes.RAST.CDS.2962

4. Glycerol NAD plus oxidoreductase, EC 1.1.1.-, 1.1.1.1, 1.1.1.21
   NAD+ + Glycerol ⇌ H+ + NADH + D-Glyceraldehyde  (cytosol)
   Genes: Lelliottia_amnigena_S16_bc16__testmultiplegenomes.RAST.CDS.4589 or Lelliottia_amnigena_S16_bc16__testmultiplegenomes.RAST.CDS.2963 or Lelliottia_amnigena_S16_bc16__testmultiplegenomes.RAST.CDS.497 or Lelliottia_amnigena_S16_bc16__testmultiplegenomes.RAST.CDS.2225

Genes: Lelliottia_amnigena_S16_bc16__testmultiplegenomes.RAST.CDS.2519, Lelliottia_amnigena_S16_bc16__testmultiplegenomes.RAST.CDS.2962, Lelliottia_amnigena_S16_bc16__testmultiplegenomes.RAST.CDS.2536, Lelliottia_amnigena_S16_bc16__testmultiplegenomes.RAST.CDS.2535, Lelliottia_amnigena_S16_bc16__testmultiplegenomes.RAST.CDS.4589, Lelliottia_amnigena_S16_bc16__testmultiplegenomes.RAST.CDS.2963, Lelliottia_amnigena_S16_bc16__testmultiplegenomes.RAST.CDS.497, Lelliottia_amnigena_S16_bc16__testmultiplegenomes.RAST.CDS.2225